EMBL GEMs Jeotgalicoccus saudimassiliensis 13MG44 air: Exchange and demand reactions
Organism: Jeotgalicoccus saudimassiliensis 13MG44 air
122 reactions.

Boundary reactions, extracellular space, both ways: D-Glucose; H2O; 2',3'-Cyclic AMP; 2',3'-Cyclic CMP; 2',3'-Cyclic GMP; 2',3'-Cyclic UMP; H+; 2-Phosphoglycolate; L-Leucine; 3'-AMP; 3'-cmp; 3'-GMP; 3-Oxoadipate; 3'-UMP; L-Alanine; Chloride; L-Arabinose; L Arabinitol; 4-Aminobutanoate; Acetoacetate; Acetaldehyde; Choline; Phosphate; Riboflavin; Adenosine; Ammonium; L-Malate; D-Alanyl-D-alanine; L-Asparagine; D-Alanine; Allantoin; Cys-Gly; Maltose; Amylose (n=300 repeat units, alpha-1,4-glc); Fe3+; L-Lysine; L-Aspartate; Potassium; L-Proline; Butanesulfonate; Benzoate; Calcium; 1,5-Diaminopentane; Citrate; Magnesium; Mn2+; Co2+; Zinc; Succinate; CO2; L-Carnitine; Cytosine; Cu2+; O2; L-Glutamate; Cytidine; Diacetyl; Deoxyadenosine; Deoxycytidine; Deoxyribose; D-Serine; Deoxyuridine; D-Galacturonate; Ethanolamine; Fe2+; Galactitol; Reduced glutathione; D-Gluconate; D-Glucuronate; Glycine betaine; Glycogen (n=1500 repeat units) (glc alpha 1,4/6 glc); Guanosine; Oxidized glutathione; Hydrogen peroxide; Guanine; Hydrogen sulfide; 3-hydroxycinnamic acid; Hypoxanthine; Taurine; L-Isoleucine; Myo-Inositol; L-alanine-L-glutamate; L-Lactate; D-Malate; Maltotetraose; Two linked disacharide pentapeptide murein units (uncrosslinked, middle of chain); Two disacharide linked murein units, pentapeptide crosslinked tetrapeptide (A2pm->D-ala) (middle of chain); Two disacharide linked murein units, pentapeptide corsslinked tripeptide (A2pm->A2pm) (middle of chain); Three linked disacharide pentapeptide murein units (uncrosslinked, middle of chain); Three disacharide linked murein units (pentapeptide crosslinked tetrapeptide (A2pm->D-ala) tetrapeptide corsslinked tetrapeptide (A2pm->D-ala)) (middle of chain); Melibiose; L-Methionine; L Methionine S oxide; L methionine R oxide; Molybdate; Undecaprenyl-diphospho-N-acetylmuramoyl-(N-acetylglucosamine)-L-ala-D-glu-meso-2,6-diaminopimeloyl-D-ala-D-ala; Undecaprenyl diphosphate; Nicotinate; NMN; Nitrite; Nitric oxide; Uridine; (R)-Pantothenate; Pyridoxine; Sulfate; Urate; L-Valine; Raffinose; Spermidine; Shikimate; Sulfur; L-tartrate; Thiamin; Thymidine; Trithionate; Undecaprenyl phosphate; Uracil; Xanthine; D-Xylose.
Boundary reactions, cytosol, leaves the system: Bis-molybdopterin guanine dinucleotide; Heme O; (2R,4S)-2-methyl-2,3,3,4-tetrahydroxytetrahydrofuran.